Pathway: Cysteine and methionine metabolism - Alternaria alternata
KEGG pathway aalt00270
Organism: Alternaria alternata (Eukaryotes > Fungi > Ascomycetes > Dothideomycetes)
The steps and any description are KEGG's general ones. This genome's genes are matched to them by orthology.
Class: Metabolism > Amino acid metabolism

Cysteine and methionine are sulfur-containing amino acids. Cysteine is synthesized from serine through different pathways in different organism groups. In bacteria and plants, cysteine is converted from serine (via acetylserine) by transfer of hydrogen sulfide. In animals, methionine-derived homocysteine is used as sulfur source and its condensation product with serine (cystathionine) is converted to cysteine. Cysteine is metabolized to pyruvate in multiple routes. Methionine is an essential amino acid, which animals cannot synthesize. In bacteria and plants, methionine is synthesized from aspartate. S-Adenosylmethionine (SAM), synthesized from methionine and ATP, is a methyl group donor in many important transfer reactions including DNA methylation for regulation of gene expression. SAM may also be used to regenerate methionine in the methionine salvage pathway.

Methionine biosynthesis, aspartate => homoserine => methionine (module M00017, complete in this genome)
(1) L-Aspartate => 4-Phospho-L-aspartate. ATP + L-Aspartate <=> ADP + 4-Phospho-L-aspartate (R00480, EC 2.7.2.4). Catalysed by aspartate kinase: CC77DRAFT_964837.
(2) 4-Phospho-L-aspartate => L-Aspartate 4-semialdehyde. L-Aspartate 4-semialdehyde + Orthophosphate + NADP+ <=> 4-Phospho-L-aspartate + NADPH + H+ (R02291, EC 1.2.1.11). Catalysed by aspartate-semialdehyde dehydrogenase: CC77DRAFT_1045611.
(3) L-Aspartate 4-semialdehyde <=> L-Homoserine. L-Homoserine + NAD+ <=> L-Aspartate 4-semialdehyde + NADH + H+ (R01773, EC 1.1.1.3). Catalysed by homoserine dehydrogenase: CC77DRAFT_1091826. Alternatively: L-Homoserine + NADP+ <=> L-Aspartate 4-semialdehyde + NADPH + H+ (R01775, EC 1.1.1.3). Catalysed by homoserine dehydrogenase: CC77DRAFT_1091826.
(4) L-Homoserine <=> O-Succinyl-L-homoserine. Succinyl-CoA + L-Homoserine <=> CoA + O-Succinyl-L-homoserine (R01777, EC 2.3.1.46). Catalysed by homoserine O-acetyltransferase/O-succinyltransferase: CC77DRAFT_1056167.
(5) O-Succinyl-L-homoserine => L-Cystathionine. O-Succinyl-L-homoserine + L-Cysteine <=> L-Cystathionine + Succinate (R03260, EC 2.5.1.48). Catalysed by cystathionine gamma-synthase: CC77DRAFT_981232.
(6) From the product of step 3: L-Homoserine => O-Phospho-L-homoserine. ATP + L-Homoserine <=> ADP + O-Phospho-L-homoserine (R01771, EC 2.7.1.39). Catalysed by homoserine kinase: CC77DRAFT_273060.
(7) O-Phospho-L-homoserine => L-Cystathionine. Reaction R13363. No gene is listed for this step.
(8) L-Cystathionine => L-Homocysteine. L-Cystathionine + H2O <=> L-Homocysteine + Ammonia + Pyruvate (R01286, EC 4.4.1.13). Catalysed by cysteine-S-conjugate beta-lyase: CC77DRAFT_1058398.
(9) L-Homocysteine => L-Methionine. 5-Methyltetrahydropteroyltri-L-glutamate + L-Homocysteine <=> Tetrahydropteroyltri-L-glutamate + L-Methionine (R04405, EC 2.1.1.14). Catalysed by 5-methyltetrahydropteroyltriglutamate--homocysteine methyltransferase: CC77DRAFT_948232.

Methionine salvage pathway (module M00034, complete in this genome)
(1) L-Methionine => S-Adenosyl-L-methionine. Orthophosphate + Diphosphate + S-Adenosyl-L-methionine <=> ATP + L-Methionine + H2O (R00177, EC 2.5.1.6). Catalysed by S-adenosylmethionine synthetase: CC77DRAFT_183768, CC77DRAFT_568645.
(2) S-Adenosyl-L-methionine => S-Adenosylmethioninamine. S-Adenosyl-L-methionine + H+ <=> S-Adenosylmethioninamine + CO2 (R00178, EC 4.1.1.50). Catalysed by S-adenosylmethionine decarboxylase: CC77DRAFT_1035713.
(3) S-Adenosylmethioninamine => 5'-Methylthioadenosine. S-Adenosylmethioninamine + Putrescine <=> 5'-Methylthioadenosine + Spermidine (R01920, EC 2.5.1.16). Catalysed by spermidine synthase: CC77DRAFT_1011227.
(4) 5'-Methylthioadenosine => 5-Methylthio-D-ribose. Reaction R01401. No gene is listed for this step.
(5) 5-Methylthio-D-ribose => S-Methyl-5-thio-D-ribose 1-phosphate. Reaction R04143. No gene is listed for this step.
* Alternative to steps 4-5: 5'-Methylthioadenosine => S-Methyl-5-thio-D-ribose 1-phosphate. 5'-Methylthioadenosine + Orthophosphate <=> Adenine + S-Methyl-5-thio-D-ribose 1-phosphate (R01402, EC 2.4.2.28). Catalysed by 5'-methylthioadenosine phosphorylase: CC77DRAFT_80532.
(6) S-Methyl-5-thio-D-ribose 1-phosphate <=> S-Methyl-5-thio-D-ribulose 1-phosphate (R04420, EC 5.3.1.23). Catalysed by methylthioribose-1-phosphate isomerase: CC77DRAFT_1020120.
(7) S-Methyl-5-thio-D-ribulose 1-phosphate => 2,3-Diketo-5-methylthiopentyl-1-phosphate. S-Methyl-5-thio-D-ribulose 1-phosphate <=> 2,3-Diketo-5-methylthiopentyl-1-phosphate + H2O (R07392, EC 4.2.1.109). Catalysed by methylthioribulose-1-phosphate dehydratase: CC77DRAFT_838071.
(8) 2,3-Diketo-5-methylthiopentyl-1-phosphate => 2-Hydroxy-3-keto-5-methylthiopentenyl-1-phosphate. Reaction R07393. No gene is listed for this step.
(9) 2-Hydroxy-3-keto-5-methylthiopentenyl-1-phosphate => 1,2-Dihydroxy-5-(methylthio)pent-1-en-3-one. Reaction R07394. No gene is listed for this step.
* Alternative to steps 8-9: 2,3-Diketo-5-methylthiopentyl-1-phosphate => 1,2-Dihydroxy-5-(methylthio)pent-1-en-3-one. 2,3-Diketo-5-methylthiopentyl-1-phosphate + H2O <=> 1,2-Dihydroxy-5-(methylthio)pent-1-en-3-one + Orthophosphate (R07395, EC 3.1.3.77). Catalysed by enolase-phosphatase E1: CC77DRAFT_949294.
(10) 1,2-Dihydroxy-5-(methylthio)pent-1-en-3-one => 4-Methylthio-2-oxobutanoic acid. 1,2-Dihydroxy-5-(methylthio)pent-1-en-3-one + Oxygen <=> 4-Methylthio-2-oxobutanoic acid + Formate (R07364, EC 1.13.11.54). Catalysed by 1,2-dihydroxy-3-keto-5-methylthiopentene dioxygenase: CC77DRAFT_140666.
(11) 4-Methylthio-2-oxobutanoic acid => L-Methionine. Reaction R07396 or R12507. No gene is listed for this step.

Methionine degradation (module M00035, complete in this genome)
(1) L-Methionine => S-Adenosyl-L-methionine. Reaction R00177 (CC77DRAFT_183768, CC77DRAFT_568645), as in step 1 of module M00034.
(2) S-Adenosyl-L-methionine => S-Adenosyl-L-homocysteine. S-Adenosyl-L-methionine + DNA cytosine <=> S-Adenosyl-L-homocysteine + 5-Methylcytosine in DNA (R04858, EC 2.1.1.37). Catalysed by DNA (cytosine-5)-methyltransferase 1: CC77DRAFT_1003472, CC77DRAFT_302903.
(3) S-Adenosyl-L-homocysteine => L-Homocysteine. S-Adenosyl-L-homocysteine + H2O <=> Adenosine + L-Homocysteine (R00192, EC 3.13.2.1). Catalysed by adenosylhomocysteinase: CC77DRAFT_931969.
(4) L-Serine + L-Homocysteine => L-Cystathionine. L-Serine + L-Homocysteine <=> L-Cystathionine + H2O (R01290, EC 4.2.1.22). Catalysed by cystathionine beta-synthase: CC77DRAFT_533468.

Further reactions
* L-Cystathionine <=> L-Cysteine. L-Cystathionine + H2O <=> L-Cysteine + Ammonia + 2-Oxobutanoate (R01001, EC 4.4.1.1). Catalysed by cystathionine gamma-lyase: CC77DRAFT_1060376.
* O-Acetyl-L-serine + Hydrogen sulfide => L-Cysteine. O-Acetyl-L-serine + Hydrogen sulfide <=> L-Cysteine + Acetate (R00897, EC 2.5.1.47). Catalysed by cysteine synthase: CC77DRAFT_1038991, CC77DRAFT_933768; O-acetylhomoserine/O-acetylserine sulfhydrylase: CC77DRAFT_1022955, CC77DRAFT_1080488.
* 4-Methylthio-2-oxobutanoic acid => L-Methionine. L-Methionine + H2O + Oxygen <=> 4-Methylthio-2-oxobutanoic acid + Ammonia + Hydrogen peroxide (R00648, EC 1.4.3.2). Catalysed by L-amino-acid oxidase: CC77DRAFT_1022276.
* 1,2-Dihydroxy-5-(methylthio)pent-1-en-3-one => 3-(Methylthio)propanoate. 1,2-Dihydroxy-5-(methylthio)pent-1-en-3-one + Oxygen <=> 3-(Methylthio)propanoate + Formate + CO (R07363, EC 1.13.11.53). Catalysed by 1,2-dihydroxy-3-keto-5-methylthiopentene dioxygenase: CC77DRAFT_140666.
* L-Homoserine => O-Acetyl-L-homoserine. Acetyl-CoA + L-Homoserine <=> CoA + O-Acetyl-L-homoserine (R01776, EC 2.3.1.31). Catalysed by homoserine O-acetyltransferase/O-succinyltransferase: CC77DRAFT_1056167.
* O-Acetyl-L-homoserine => L-Homocysteine. O-Acetyl-L-homoserine + Thiosulfate + Thioredoxin + H+ <=> L-Homocysteine + Sulfite + Thioredoxin disulfide + Acetate (R02026). Catalysed by cystathionine gamma-synthase: CC77DRAFT_981232.
* O-Acetyl-L-homoserine => L-Cystathionine. O-Acetyl-L-homoserine + L-Cysteine <=> L-Cystathionine + Acetate (R03217, EC 2.5.1.48). Catalysed by cystathionine gamma-synthase: CC77DRAFT_981232.
* O-Succinyl-L-homoserine => 2-Oxobutanoate. O-Succinyl-L-homoserine + H2O <=> 2-Oxobutanoate + Succinate + Ammonia (R00999, EC 2.5.1.48). Catalysed by cystathionine gamma-synthase: CC77DRAFT_981232.
* 2-Oxobutanoate <=> (S)-2-Aminobutanoate. (S)-2-Aminobutanoate + 2-Oxoglutarate <=> 2-Oxobutanoate + L-Glutamate (R10991, EC 2.6.1.42). Catalysed by branched-chain amino acid aminotransferase: CC77DRAFT_1015420, CC77DRAFT_1019197, CC77DRAFT_1020056, CC77DRAFT_222929.
* (S)-2-Aminobutanoate => gamma-L-Glutamyl-L-2-aminobutyrate. ATP + L-Glutamate + (S)-2-Aminobutanoate <=> ADP + Orthophosphate + gamma-L-Glutamyl-L-2-aminobutyrate (R10993, EC 6.3.2.2). Catalysed by glutamate---cysteine ligase catalytic subunit: CC77DRAFT_1050574; glutamate---cysteine ligase regulatory subunit: CC77DRAFT_1022906.
* gamma-L-Glutamyl-L-2-aminobutyrate => Ophthalmate. ATP + gamma-L-Glutamyl-L-2-aminobutyrate + Glycine <=> ADP + Orthophosphate + Ophthalmate (R10994, EC 6.3.2.3). Catalysed by glutathione synthase: CC77DRAFT_1021015.
* O-Succinyl-L-homoserine => L-Homocysteine. O-Succinyl-L-homoserine + Hydrogen sulfide <=> L-Homocysteine + Succinate (R01288, EC 2.5.1.48). Catalysed by cystathionine gamma-synthase: CC77DRAFT_981232.
* L-Cysteine <=> Pyruvate. L-Cysteine + H2O <=> Hydrogen sulfide + Pyruvate + Ammonia (R00782, EC 4.4.1.1, 4.4.1.13). Catalysed by cystathionine gamma-lyase: CC77DRAFT_1060376; cysteine-S-conjugate beta-lyase: CC77DRAFT_1058398.
* L-Cysteine => 3-Sulfino-L-alanine. L-Cysteine + Oxygen <=> 3-Sulfino-L-alanine (R00893, EC 1.13.11.20). Catalysed by cysteine dioxygenase: CC77DRAFT_1059072.
* 3-Sulfino-L-alanine => 3-Sulfinylpyruvate. 3-Sulfino-L-alanine + 2-Oxoglutarate <=> 3-Sulfinylpyruvate + L-Glutamate (R02619, EC 2.6.1.1). Catalysed by aspartate aminotransferase, cytoplasmic: CC77DRAFT_629950; aspartate aminotransferase, mitochondrial: CC77DRAFT_1066078.
* Mercaptopyruvate => 3-Mercaptolactate. 3-Mercaptolactate + NAD+ <=> Mercaptopyruvate + NADH + H+ (R03104, EC 1.1.1.27). Catalysed by L-lactate dehydrogenase: CC77DRAFT_286654, CC77DRAFT_844199.
* Mercaptopyruvate => Pyruvate. Mercaptopyruvate + Thioredoxin <=> Hydrogen sulfide + Pyruvate + Thioredoxin disulfide (R03105, EC 2.8.1.2). Catalysed by thiosulfate/3-mercaptopyruvate sulfurtransferase: CC77DRAFT_1015694.
* L-Cysteine <=> Mercaptopyruvate. L-Cysteine + 2-Oxoglutarate <=> Mercaptopyruvate + Glutamate (R00896, EC 2.6.1.1). Catalysed by aspartate aminotransferase, cytoplasmic: CC77DRAFT_629950; aspartate aminotransferase, mitochondrial: CC77DRAFT_1066078.
* L-Cysteate <=> 3-Sulfopyruvate. L-Cysteate + 2-Oxoglutarate <=> 3-Sulfopyruvate + L-Glutamate (R02433, EC 2.6.1.1). Catalysed by aspartate aminotransferase, cytoplasmic: CC77DRAFT_629950; aspartate aminotransferase, mitochondrial: CC77DRAFT_1066078.
* L-Cystine => Thiocysteine. L-Cystine + H2O <=> Pyruvate + Ammonia + Thiocysteine (R02408, EC 4.4.1.1, 4.4.1.13). Catalysed by cystathionine gamma-lyase: CC77DRAFT_1060376; cysteine-S-conjugate beta-lyase: CC77DRAFT_1058398.
* L-Serine => Dehydroalanine. L-Serine <=> Dehydroalanine + H2O (R00590, EC 4.3.1.17). Catalysed by L-serine/L-threonine ammonia-lyase: CC77DRAFT_1019768.
* O-Phospho-L-serine <=> 3-Phosphonooxypyruvate. O-Phospho-L-serine + 2-Oxoglutarate <=> 3-Phosphonooxypyruvate + L-Glutamate (R04173, EC 2.6.1.52). Catalysed by phosphoserine aminotransferase: CC77DRAFT_1033394.
* 3-Phosphonooxypyruvate <=> 3-Phospho-D-glycerate. 3-Phospho-D-glycerate + NAD+ <=> 3-Phosphonooxypyruvate + NADH + H+ (R01513, EC 1.1.1.95). Catalysed by D-3-phosphoglycerate dehydrogenase / 2-oxoglutarate reductase: CC77DRAFT_1050807, CC77DRAFT_599756.
* O-Phospho-L-serine => L-Cysteine. O-Phospho-L-serine + Hydrogen sulfide <=> L-Cysteine + Orthophosphate (R07274, EC 2.5.1.47). Catalysed by cysteine synthase: CC77DRAFT_1038991, CC77DRAFT_933768.
* L-Methionine S-oxide => L-Methionine. L-Methionine + Thioredoxin disulfide + H2O <=> L-Methionine S-oxide + Thioredoxin (R02025, EC 1.8.4.14). Catalysed by L-methionine (R)-S-oxide reductase: CC77DRAFT_994574.
* (2R)-3-Sulfolactate <=> 3-Sulfopyruvate. (2R)-3-Sulfolactate + NAD+ <=> 3-Sulfopyruvate + NADH + H+ (R07136, EC 1.1.1.37). Catalysed by malate dehydrogenase: CC77DRAFT_936963, CC77DRAFT_938580.

Other genes on the map
* CC77DRAFT_1049425: aromatic amino acid aminotransferase 1 [K00838; EC 2.6.1.57, 2.6.1.39, 2.6.1.27, 2.6.1.5]

Compounds on the reference map, across all species
S-Adenosyl-L-methionine; S-Adenosyl-L-homocysteine; Pyruvate; L-Alanine; L-Aspartate; Glutathione; Sulfate; L-Serine; L-Methionine; Sulfite; L-Cysteine; 2-Oxobutanoate; L-Homocysteine; 5'-Methylthioadenosine; 3-Phospho-D-glycerate; L-Homoserine; Hydrogen sulfide; Methanethiol; L-Aspartate 4-semialdehyde; L-Cystine; L-Cysteate; 3-Sulfino-L-alanine; D-Cysteine; Mercaptopyruvate; O-Acetyl-L-serine; O-Phospho-L-serine; O-Acetyl-L-homoserine; O-Phospho-L-homoserine; O-Succinyl-L-homoserine; S-Adenosylmethioninamine; 4-Methylthio-2-oxobutanoic acid; 1-Aminocyclopropane-1-carboxylate; L-Homocystine; Thiocysteine; Dehydroalanine; L-Cystathionine; (S)-2-Aminobutanoate; L-Methionine S-oxide; 4-Phospho-L-aspartate; 5-Methylthio-D-ribose; N-Formylmethionine; 3-Phosphonooxypyruvate; S-Inosyl-L-homocysteine; S-Ribosyl-L-homocysteine; S-Methyl-5-thio-D-ribose 1-phosphate; S-Methyl-5-thio-D-ribulose 1-phosphate; Nicotianamine; Aminoacyl-L-methionine; S-Glutathionyl-L-cysteine; 3-Sulfinylpyruvate; 3-Sulfopyruvate; 3-Mercaptolactate; S-Sulfo-L-cysteine; Ethylene; 3-(Methylthio)propanoate; Sulfur dioxide; 1-Deoxy-D-xylulose 5-phosphate; HSO3-; (S)-3-Sulfolactate; (2R)-3-Sulfolactate; 1,2-Dihydroxy-5-(methylthio)pent-1-en-3-one; 2,3-Diketo-5-methylthiopentyl-1-phosphate; 2-Hydroxy-3-keto-5-methylthiopentenyl-1-phosphate; N-Acyl-L-homoserine lactone; 5'-S-Methyl-5'-thioinosine; gamma-L-Glutamyl-L-2-aminobutyrate; Ophthalmate; S-Methyl-1-thio-D-xylulose 5-phosphate

Modules complete in this genome
* Methionine degradation (M00035)
* Methionine salvage pathway (M00034)
* Cysteine biosynthesis, homocysteine + serine => cysteine (M00338)
* Methionine biosynthesis, aspartate => homoserine => methionine (M00017)

Related pathways
* Glycolysis / Gluconeogenesis; Alanine, aspartate and glutamate metabolism; Glycine, serine and threonine metabolism; Valine, leucine and isoleucine biosynthesis; Taurine and hypotaurine metabolism; Glutathione metabolism; Pyruvate metabolism; Propanoate metabolism; Pantothenate and CoA biosynthesis; Terpenoid backbone biosynthesis; Sulfur metabolism
